Organism: Hymenobacter fodinae. Proteins placed by automatic annotation (unreviewed entries).

Sub-pathway: 1-deoxy-D-xylulose 5-phosphate from D-glyceraldehyde 3-phosphate and pyruvate
Step 1 of 1: 1-deoxy-D-xylulose-5-phosphate synthase (EC 2.2.1.7). Genes: dxs (EU556_03475, A0A4Z0PB75)
  D-glyceraldehyde 3-phosphate + pyruvate + H(+) = 1-deoxy-D-xylulose 5-phosphate + CO2 [RHEA:12605]

Pathway: 1-deoxy-D-xylulose 5-phosphate biosynthesis (metabolic intermediate biosynthesis) in Hymenobacter fodinae.
